Organism: Candidatus Rickettsiella viridis. Proteins placed by automatic annotation (unreviewed entries).

Member: D-glycero-beta-D-manno-heptose 1-phosphate adenylyltransferase (EC 2.7.7.70); D-glycero-beta-D-manno-heptose-7-phosphate kinase (EC 2.7.1.167). Genes: hldE (RVIR1_00290, A0A2Z5UU96)
  D-glycero-beta-D-manno-heptose 1-phosphate + ATP + H(+) = ADP-D-glycero-beta-D-manno-heptose + diphosphate [RHEA:27465]
  D-glycero-beta-D-manno-heptose 7-phosphate + ATP = D-glycero-beta-D-manno-heptose 1,7-bisphosphate + ADP + H(+) [RHEA:27473]
Member: lipid IVA 3-deoxy-D-manno-octulosonic acid transferase (EC 2.4.99.12). Genes: kdtA (RVIR1_13340, A0A2Z5UXB8)
  lipid IVA (E. coli) + CMP-3-deoxy-beta-D-manno-octulosonate = alpha-Kdo-(2->6)-lipid IVA (E. coli) + CMP + H(+) [RHEA:28066]

Pathway: LPS core biosynthesis (bacterial outer membrane biogenesis) in Candidatus Rickettsiella viridis.
